5-methoxycarbonylmethyl-2-thiouridine-tRNA biosynthesis in Phialophora macrospora

Class: tRNA modification. Proteins placed by automatic annotation (unreviewed entries).

Member: tRNA carboxymethyluridine synthase (EC 2.3.1.311). Genes: PV04_02047 (A0A0D2FZP5)
  uridine(34) in tRNA + acetyl-CoA + S-adenosyl-L-methionine + H2O = 5-(carboxymethyl)uridine(34) in tRNA + 5'-deoxyadenosine + L-methionine + CoA + 2 H(+) [RHEA:61020]
Other members. Genes: NCS6 (PV04_00913, A0A0D2EEK9), URM1 (PV04_03322, A0A0D2FS18), NCS2 (PV04_09277, A0A0D2FWH9), PV04_09353 (A0A0D2FWT7), PV04_03320 (A0A0D2FXC3), PV04_01111 (A0A0D2G2F5), PV04_06539 (A0A0D2G5I3), PV04_03010 (A0A0D2GF04)
